EMBL GEMs Actinomadura madurae DSM 43067: Histidine metabolism
Organism: Actinomadura madurae DSM 43067
17 reactions and 22 genes.
The model file names no subsystems; reactions are grouped by the subsystem or pathway that their identifiers have in BiGG, VMH, KEGG or MetaCyc, so a group may be only a fragment of its pathway.

1. Allantoate amidinohydrolase  reversible (ALLTAHr), EC 3.5.3.4
   Allantoate + H2O <-> (-)-Ureidoglycolate + Urea  (cytosol)
   Genes: WP_075022084.1 or WP_075022115.1

2. Phosphoribosylpyrophosphate synthetase (PRPPS), EC 2.7.6.1
   ATP + Alpha-D-Ribose 5-phosphate <-> AMP + H+ + 5-Phospho-alpha-D-ribose 1-diphosphate  (cytosol)
   Genes: K8Z49_RS19805

3. ATP phosphoribosyltransferase (ATPPRT), EC 2.4.2.17
   ATP + 5-Phospho-alpha-D-ribose 1-diphosphate -> Diphosphate + 1-(5-Phosphoribosyl)-ATP  (cytosol)
   Genes: hisG

4. Phosphoribosyl-ATP pyrophosphatase (PRATPP), EC 3.6.1.31
   H2O + 1-(5-Phosphoribosyl)-ATP -> H+ + Diphosphate + 1-(5-Phosphoribosyl)-AMP  (cytosol)
   Genes: WP_033330772.1

5. Phosphoribosyl-AMP cyclohydrolase (PRAMPC), EC 3.5.4.19
   H2O + 1-(5-Phosphoribosyl)-AMP -> 1-(5-Phosphoribosyl)-5-[(5-phosphoribosylamino)methylideneamino]imidazole-4-carboxamide  (cytosol)
   Genes: WP_033330772.1

6. 1-(5-phosphoribosyl)-5-[(5-phosphoribosylamino)methylideneamino)imidazole-4-carboxamide isomerase (PRMICI), EC 5.3.1.16
   1-(5-Phosphoribosyl)-5-[(5-phosphoribosylamino)methylideneamino]imidazole-4-carboxamide <-> 5-[(5-phospho-1-deoxyribulos-1-ylamino)methylideneamino]-1-(5-phosphoribosyl)imidazole-4-carboxamide  (cytosol)
   Genes: WP_075019902.1

7. Imidazole-glycerol-3-phosphate synthase (IG3PS), EC 4.1.3.-
   L-Glutamine + 5-[(5-phospho-1-deoxyribulos-1-ylamino)methylideneamino]-1-(5-phosphoribosyl)imidazole-4-carboxamide -> 5-Amino-1-(5-Phospho-D-ribosyl)imidazole-4-carboxamide + D-erythro-1-(Imidazol-4-yl)glycerol 3-phosphate + L-Glutamate + H+  (cytosol)
   Genes: WP_021596177.1

8. Imidazoleglycerol-phosphate dehydratase (IGPDH), EC 4.2.1.19
   D-erythro-1-(Imidazol-4-yl)glycerol 3-phosphate -> H2O + 3-(Imidazol-4-yl)-2-oxopropyl phosphate  (cytosol)
   Genes: hisB

9. Histidinol-phosphate transaminase (HSTPT), EC 2.6.1.9
   L-Glutamate + 3-(Imidazol-4-yl)-2-oxopropyl phosphate -> 2-Oxoglutarate + L-Histidinol phosphate  (cytosol)
   Genes: WP_021593811.1 or WP_075022599.1 or WP_083597229.1

10. Histidinol-phosphatase (HISTP), EC 3.1.3.15
   H2O + L-Histidinol phosphate -> L-Histidinol + Phosphate  (cytosol)
   Genes: K8Z49_RS40025 or WP_075021784.1

11. Histidinol dehydrogenase (HISTD), EC 1.1.1.23
   H2O + L-Histidinol + 2 Nicotinamide adenine dinucleotide -> 3 H+ + L-Histidine + 2 Nicotinamide adenine dinucleotide - reduced  (cytosol)
   Genes: WP_021596171.1 or WP_083597691.1

12. Histidase r (HISDr), EC 4.3.1.3
   L-Histidine -> Ammonium + Urocanate  (cytosol)
   Genes: hutH or K8Z49_RS41805

13. Urocanase (URCN), EC 4.2.1.49
   H2O + Urocanate -> 4-Imidazolone-5-propanoate  (cytosol)
   Genes: WP_075022085.1

14. Imidazolonepropionase (IZPN), EC 3.5.2.7
   H2O + 4-Imidazolone-5-propanoate -> H+ + N-Formimidoyl-L-glutamate  (cytosol)
   Genes: hutI or K8Z49_RS24645 or WP_075022081.1

15. Formimidoylglutamase (FGLU), EC 3.5.3.8
   H+ + H2O + N-Formimidoyl-L-glutamate -> L-Glutamate + Formamide  (cytosol)

16. FORGLUIH, EC 3.5.3.13
   2 H+ + H2O + N-Formimidoyl-L-glutamate -> Ammonia + N-Formyl-L-glutamate  (cytosol)
   Genes: WP_075022083.1

17. N-Formyl-L-glutamate amidohydrolase (NFORGLUAH), EC 3.5.1.68
   H2O + N-Formyl-L-glutamate -> Formate + L-Glutamate + 2 H+  (cytosol)